EMBL GEMs Lysobacter capsici 55: Pentose phosphate pathway
Organism: Lysobacter capsici 55
12 reactions and 13 genes.
The model file names no subsystems; reactions are grouped by the subsystem or pathway that their identifiers have in BiGG, VMH, KEGG or MetaCyc, so a group may be only a fragment of its pathway.

1. Glucose 6-phosphate dehydrogenase (G6PDH2r), EC 1.1.1.49
   D-Glucose 6-phosphate + NADP+ ⇌ 6-phospho-D-glucono-1,5-lactone + H+ + NADPH  (cytosol)
   Genes: WP_057920350.1 or WP_057921788.1

2. 6-phosphogluconolactonase (PGL), EC 3.1.1.31
   6-phospho-D-glucono-1,5-lactone + H2O → 6-Phospho-D-gluconate + H+  (cytosol)
   Genes: WP_046659671.1 or WP_057920636.1

3. 6-phosphogluconate dehydratase (EDD), EC 4.2.1.12
   6-Phospho-D-gluconate → 2-Dehydro-3-deoxy-D-gluconate 6-phosphate + H2O  (cytosol)
   Genes: WP_057920351.1 or WP_057921231.1

4. 2-dehydro-3-deoxy-phosphogluconate aldolase (EDA), EC 4.1.2.55
   2-Dehydro-3-deoxy-D-gluconate 6-phosphate → Glyceraldehyde 3-phosphate + Pyruvate  (cytosol)
   Genes: WP_036103534.1

5. Transaldolase (TALA), EC 2.2.1.2
   Glyceraldehyde 3-phosphate + Sedoheptulose 7-phosphate ⇌ D-Erythrose 4-phosphate + D-Fructose 6-phosphate  (cytosol)
   Genes: WP_057922856.1

6. Transketolase (TKT2), EC 2.2.1.1
   D-Erythrose 4-phosphate + D-Xylulose 5-phosphate ⇌ D-Fructose 6-phosphate + Glyceraldehyde 3-phosphate  (cytosol)
   Genes: WP_057920807.1

7. Transketolase (TKT1), EC 2.2.1.1
   Alpha-D-Ribose 5-phosphate + D-Xylulose 5-phosphate ⇌ Glyceraldehyde 3-phosphate + Sedoheptulose 7-phosphate  (cytosol)
   Genes: WP_057920807.1

8. Phosphogluconate dehydrogenase (GND), EC 1.1.1.44
   6-Phospho-D-gluconate + NADP+ → CO2 + NADPH + D-Ribulose 5-phosphate  (cytosol)
   Genes: WP_057922574.1

9. Ribulose 5-phosphate 3-epimerase (RPE), EC 5.1.3.1
   D-Ribulose 5-phosphate ⇌ D-Xylulose 5-phosphate  (cytosol)
   Genes: rpe [WP_036115462_1]

10. Ribose-5-phosphate isomerase (RPI), EC 5.3.1.6
   Alpha-D-Ribose 5-phosphate ⇌ D-Ribulose 5-phosphate  (cytosol)
   Genes: WP_036108792.1

11. Glucose 6 phosphate isomerase (G6PI), EC 5.3.1.9
   D-Glucose 6-phosphate ⇌ Beta D glucose 6 phosphate  (cytosol)
   Genes: WP_082648430.1

12. Beta-D-Glucose-6-phosphate NADP+ 1-oxoreductase (G6PBDH), EC 1.1.1.49
   NADP+ + Beta D glucose 6 phosphate → 6-phospho-D-glucono-1,5-lactone + H+ + NADPH  (cytosol)
   Genes: WP_057920350.1 or WP_057921788.1

Genes: WP_036103534.1, WP_057920351.1, WP_057921231.1, WP_057920350.1, WP_057921788.1, WP_082648430.1, WP_057922574.1, WP_046659671.1, WP_057920636.1, rpe, WP_036108792.1, WP_057922856.1, WP_057920807.1